A KEGG organism pathway
Organism: Hydractinia symbiolongicarpus (Eukaryotes > Animals > other Eumetazoa > Cnidarians)
The steps and any description are KEGG's general ones. This genome's genes are matched to them by orthology.

## Genes
* 130630201: ATPase ASNA1 homolog [K01551; EC 7.3.2.7, 7.3.-.-]
* 130641318: signal recognition particle subunit SRP14 [K03104]
* 130629589: signal recognition particle subunit SRP19 [K03105]
* 130642050: signal recognition particle subunit SRP54 [K03106; EC 3.6.5.4]
* 130649452: signal recognition particle subunit SRP68 [K03107]
* 130645303: signal recognition particle subunit SRP72 [K03108]
* 130647967: signal recognition particle subunit SRP9 [K03109]
* 130614800: mitochondrial inner membrane protein OXA1L-like [K03217]
* 130640742: protein transport protein Sec61 subunit beta-like [K09481]
* 130641121: protein transport protein Sec61 subunit beta-like [K09481]
* 130612358: endoplasmic reticulum chaperone BiP-like [K09490; EC 5.6.1.10]
* 130654469: translocation protein SEC63 [K09540]
* 130662312: mitochondrial inner membrane protease subunit 1-like [K09647; EC 3.4.21.-]
* 130648693: mitochondrial inner membrane protease subunit 2-like [K09648; EC 3.4.21.-]
* 130654941: protein transport protein Sec61 subunit alpha [K10956]
* 130657087: signal recognition particle receptor subunit beta [K12272]
* 130647616: translocation protein SEC62-like [K12275]
* 130641236: signal peptidase complex subunit 1 [K12946; EC 3.4.-.-]
* 130662563: signal peptidase complex subunit 2 [K12947; EC 3.4.-.-]
* 130654806: signal peptidase complex subunit 3 [K12948; EC 3.4.-.-]
* 130654684: signal peptidase complex catalytic subunit SEC11A-like [K13280; EC 3.4.21.89]
* 130636440: signal recognition particle receptor subunit alpha [K13431]
* 130622626: small glutamine-rich tetratricopeptide repeat-containing protein alpha [K16365]
* 130657918: guided entry of tail-anchored proteins factor 1-like [K22384]
* 130649146: Golgi to ER traffic protein 4 homolog [K23387]
* 130614117: SRP-independent targeting protein 2 [K27164]

Name of this pathway: Protein export - Hydractinia symbiolongicarpus
KEGG pathway hsy03060
Class: Genetic Information Processing > Folding, sorting and degradation
